Phosphatidylethanolamine biosynthesis in Halomonas heilongjiangensis

Class: Phospholipid metabolism. Proteins placed by automatic annotation (unreviewed entries).

Sub-pathway: phosphatidylethanolamine from CDP-diacylglycerol
Step 2 of 2: phosphatidylserine decarboxylase (EC 4.1.1.65). Genes: psd (C1H66_11445, A0A2N7TM66)
  a 1,2-diacyl-sn-glycero-3-phospho-L-serine + H(+) = a 1,2-diacyl-sn-glycero-3-phosphoethanolamine + CO2 [RHEA:20828]
